Nutrient uptake > nitrogen assimilation > nitrate assimilation > nitrate reductase
Zoysia japonica ssp. nagirizaki, MapMan bin assignment (PLAZA 5.0)

Identifier: 25.1.3.1
Parent bin: Nutrient uptake > nitrogen assimilation > nitrate assimilation

Genes assigned to this bin (4):
- Zjn_sc00015.1.g03270.1.sm.mk
- Zjn_sc00066.1.g03420.1.am.mk
- Zjn_sc00017.1.g02000.1.am.mk
- Zjn_sc00106.1.g01380.1.am.mk
